Organism: Tripterygium wilfordii
Source: MapMan bin assignment (PLAZA 5.0)

Isoamylase (1):
TWI56G0632

Pullulanase (1):
TWI38G1180

MapMan bin: Carbohydrate metabolism > starch metabolism > degradation > hydrolysis and phosphorolysis > starch-debranching activities
Identifier: 3.2.3.3.2
Parent bin: Carbohydrate metabolism > starch metabolism > degradation > hydrolysis and phosphorolysis
Child terms with annotated genes: Carbohydrate metabolism > starch metabolism > degradation > hydrolysis and phosphorolysis > starch-debranching activities > isoamylase (ISA3) (1); Carbohydrate metabolism > starch metabolism > degradation > hydrolysis and phosphorolysis > starch-debranching activities > pullulanase (PU1) (1)
